AGORA2 Eggerthella lenta AB12n2: Others
Organism: Eggerthella lenta AB12n2
3 reactions and 10 genes.

reaction | equation | compartment | EC | gene rule | PMID
NG,NG-Dimethyl-L-arginine dimethylamidohydrolase | NG,NG-Dimethyl-L-arginine + H2O ⇌ L-citrulline + Dimethylamine | cytosol | 3.5.3.18 | Eggerthella_lenta_AB12n2.CDS.2788_CDS or Eggerthella_lenta_AB12n2.CDS.2185_CDS or Eggerthella_lenta_AB12n2.CDS.2788 or Eggerthella_lenta_AB12n2.CDS.2185 | -
triphosphoribosyl-dephospho-CoA synthase | ATP + Dephospho-CoA + H+ ⇌ Adenine + 2-(5-triphosphoribosyl)-3-dephospho-CoA | cytosol | - | Eggerthella_lenta_AB12n2.CDS.544_CDS or Eggerthella_lenta_AB12n2.CDS.544 or Eggerthella_lenta_AB12n2.CDS.760 or Eggerthella_lenta_AB12n2.CDS.760_CDS | -
Peptide-methionine thioredoxin-disulfide S-oxidoreductase | H2O + Peptide-L-methionine + Oxidized thioredoxin ⇌ Peptide-L-methionine (R)-S-oxide + Reduced thioredoxin | cytosol | - | Eggerthella_lenta_AB12n2.CDS.2706_CDS or Eggerthella_lenta_AB12n2.CDS.2706 | -

Genes: Eggerthella_lenta_AB12n2.CDS.2788_CDS, Eggerthella_lenta_AB12n2.CDS.2185_CDS, Eggerthella_lenta_AB12n2.CDS.2788, Eggerthella_lenta_AB12n2.CDS.2185, Eggerthella_lenta_AB12n2.CDS.544_CDS, Eggerthella_lenta_AB12n2.CDS.544, Eggerthella_lenta_AB12n2.CDS.760, Eggerthella_lenta_AB12n2.CDS.760_CDS, Eggerthella_lenta_AB12n2.CDS.2706_CDS, Eggerthella_lenta_AB12n2.CDS.2706